Glycolate biosynthesis in Paracoccus isoporae

Class: Organic acid metabolism. Proteins placed by automatic annotation (unreviewed entries).

Sub-pathway: glycolate from 2-phosphoglycolate
Step 1 of 1: phosphoglycolate phosphatase (EC 3.1.3.18). Genes: SAMN05421538_106223 (A0A1G7CV41)
  2-phosphoglycolate + H2O = glycolate + phosphate [RHEA:14369]
